Disease: benign familial infantile seizures 5
Species: Mus musculus
Database: Rat Genome Database disease ontology annotations
Description: A benign familial infantile epilepsy that is characterized by afebrile partial complex or generalized tonic-clonic seizures occurring between 3 and 12 months of age with a good response to medication and no neurologic sequelae and that has material basis in mutation in the SCN8A gene on chromosome 12q13.
Identifier: DOID:0081118
Synonyms: benign familial infantile convulsions 5; BFIC5; BFIS5
Parent terms: is a autosomal dominant disease; is a benign familial infantile epilepsy
Evidence codes: ISO sequence orthology

Genes annotated directly (1):
- Scn8a (sodium channel, voltage-gated, type VIII, alpha): ISO from OMIM; ISO from ClinVar PMID:18414213
